Biotin metabolism in Bacteroides fragilis ERR1204056
Subsystem of AGORA2 Bacteroides fragilis ERR1204056, a genome-scale metabolic model of Bacteroides fragilis ERR1204056, version 2.01. It holds 4 reactions and 7 genes.

1. 8-amino-7-oxononanoate synthase, EC 2.3.1.47
   L-alanine + H+ + Pimeloyl-CoA ⇌ 8-Amino-7-oxononanoate + CO2 + CoA  (cytosol)
   Genes: ERR1204056.contigs.RAST.CDS.1350

2. adenosylmethionine-8-amino-7-oxononanoate transaminase, EC 2.6.1.62
   8-Amino-7-oxononanoate + S-Adenosyl-L-methionine ⇌ S-Adenosyl-4-methylthio-2-oxobutanoate + 7,8-Diaminononanoate  (cytosol)
   Genes: ERR1204056.contigs.RAST.CDS.1349

3. dethiobiotin synthase, EC 6.3.3.3
   ATP + CO2 + 7,8-Diaminononanoate → ADP + Dethiobiotin + 3 H+ + phosphate  (cytosol)
   Genes: ERR1204056.contigs.RAST.CDS.1352

4. biotin-carboxyl-carrier-protein:carbon-dioxide ligase (ADP-forming)
   Holocarboxylase (biotin covalent bound to Lys residue of apoC) + ATP + Bicarbonate → ADP + Carboxybiotin-carboxyl-carrier protein + H+ + phosphate  (cytosol)
   Genes: unknown gene and (ERR1204056.contigs.RAST.CDS.1340 or ERR1204056.contigs.RAST.CDS.3759) and unknown gene and (ERR1204056.contigs.RAST.CDS.3758 or ERR1204056.contigs.RAST.CDS.1341)

Genes: ERR1204056.contigs.RAST.CDS.1349, ERR1204056.contigs.RAST.CDS.1350, ERR1204056.contigs.RAST.CDS.1340, ERR1204056.contigs.RAST.CDS.3759, ERR1204056.contigs.RAST.CDS.3758, ERR1204056.contigs.RAST.CDS.1341, ERR1204056.contigs.RAST.CDS.1352